One subsystem of Gut microbiome atlas model msp_0114, a genome-scale metabolic model of Bacteroides coprophilus (metagenomic species pangenome msp_0114): 4 reactions.
The model file names no subsystems; reactions are grouped by the subsystem or pathway that their identifiers have in BiGG, VMH, KEGG or MetaCyc, so a group may be only a fragment of its pathway.

reaction | equation | compartment | EC | gene rule | PMID
D-Gluconate:NAD+ 5-oxidoreductase | NADH + H+ + 5-Dehydrogluconate -> NAD + GLCN | cytosol | 1.1.1.69 | - | -
D-Gluconate:NADP+ 5-oxidoreductase | NADPH + H+ + 5-Dehydrogluconate -> NADP + GLCN | cytosol | 1.1.1.69 | - | -
L-Idonate:NAD oxidoreductase | NADH + H+ + 5-Dehydrogluconate -> NAD + L-Idonate | cytosol | 1.1.1.264 | - | -
L-Idonate:NADP oxidoreductase | NADPH + H+ + 5-Dehydrogluconate -> NADP + L-Idonate | cytosol | 1.1.1.128, 1.1.1.264 | - | -

Subsystem: L-idonate degradation